# Homologous recombination - Agaricus bisporus var. burnettii JB137-S8
KEGG pathway abp03440
Organism: Agaricus bisporus var. burnettii JB137-S8 (Eukaryotes > Fungi > Basidiomycetes > Agaricomycetes)
Projected from a reference pathway through KEGG orthologs, so not all of it need apply to this organism.
Class: Genetic Information Processing > Replication and repair

Homologous recombination (HR) is essential for the accurate repair of DNA double-strand breaks (DSBs), potentially lethal lesions. HR takes place in the late S-G2 phase of the cell cycle and involves the generation of a single-stranded region of DNA, followed by strand invasion, formation of a Holliday junction, DNA synthesis using the intact strand as a template, branch migration and resolution. It is investigated that RecA/Rad51 family proteins play a central role. The breast cancer susceptibility protein Brca2 and the RecQ helicase BLM (Bloom syndrome mutated) are tumor suppressors that maintain genome integrity, at least in part, through HR.

Interactions and regulation (reference wiring, genes placed by orthology)
- Key: -> activation, -| inhibition, => induced expression, =| repressed expression, --- binding, -+- dissociation, ..> indirect effect, -/- lost interaction, ... state change.
- AGABI1DRAFT_104048 --- AGABI1DRAFT_114937

Genes
- AGABI1DRAFT_129478 (AGABI1DRAFT129478): hypothetical protein [K10865]
- AGABI1DRAFT_70197 (AGABI1DRAFT70197): hypothetical protein [K04728; EC 2.7.11.1]
- AGABI1DRAFT_104048 (AGABI1DRAFT104048): hypothetical protein [K08775]
- AGABI1DRAFT_114937 (AGABI1DRAFT114937): hypothetical protein [K10881]
- AGABI1DRAFT_114047 (AGABI1DRAFT114047): hypothetical protein [K07466]
- AGABI1DRAFT_111214 (AGABI1DRAFT111214): hypothetical protein [K10739]
- AGABI1DRAFT_115241 (AGABI1DRAFT115241): hypothetical protein [K10740]
- AGABI1DRAFT_40760 (AGABI1DRAFT40760): hypothetical protein [K10871]
- AGABI1DRAFT_124116 (AGABI1DRAFT124116): hypothetical protein [K10879]
- AGABI1DRAFT_118061 (AGABI1DRAFT118061): hypothetical protein [K10875; EC 5.6.2.-]
- AGABI1DRAFT_71424 (AGABI1DRAFT71424): hypothetical protein [K10877; EC 5.6.2.-]
- AGABI1DRAFT_55049 (AGABI1DRAFT55049): hypothetical protein [K02327; EC 2.7.7.7]
- AGABI1DRAFT_118391 (AGABI1DRAFT118391): hypothetical protein [K02328]
- AGABI1DRAFT_126056 (AGABI1DRAFT126056): hypothetical protein [K03504]
- AGABI1DRAFT_83087 (AGABI1DRAFT83087): hypothetical protein [K03505]
- AGABI1DRAFT_46203 (AGABI1DRAFT46203): hypothetical protein [K03165; EC 5.6.2.1]
